Organism: Noviherbaspirillum autotrophicum. Proteins placed by automatic annotation (unreviewed entries).

Sub-pathway: L-glutamate and succinate from L-arginine
Step 2 of 5: N-succinylarginine dihydrolase (EC 3.5.3.23). Genes: astB (TSA66_09330, A0A0C1Y9F0)
  N(2)-succinyl-L-arginine + 2 H2O + 2 H(+) = N(2)-succinyl-L-ornithine + 2 NH4(+) + CO2 [RHEA:19533]
Step 4 of 5: succinylglutamate-semialdehyde dehydrogenase (EC 1.2.1.71). Genes: astD (TSA66_09335, A0A0C2BSD6)
  N-succinyl-L-glutamate 5-semialdehyde + NAD(+) + H2O = N-succinyl-L-glutamate + NADH + 2 H(+) [RHEA:10812]
Step 5 of 5: succinylglutamate desuccinylase (EC 3.5.1.96). Genes: astE (TSA66_09320, A0A0C2BLX1)
  N-succinyl-L-glutamate + H2O = L-glutamate + succinate [RHEA:15169]

Pathway: L-arginine degradation via AST pathway (amino-acid degradation) in Noviherbaspirillum autotrophicum.
